Organism: Heyndrickxia oleronia. Proteins placed by automatic annotation (unreviewed entries).

Member: anhydro-N-acetylmuramic acid kinase (EC 2.7.1.170). Genes: anmK (BWZ43_13685, A0A8E2I6X6)
  1,6-anhydro-N-acetyl-beta-muramate + ATP + H2O = N-acetyl-D-muramate 6-phosphate + ADP + H(+) [RHEA:24952]

Pathway: 1,6-anhydro-N-acetylmuramate degradation (amino-sugar metabolism) in Heyndrickxia oleronia.
